Organism: Physcomitrium patens
Source: MapMan bin assignment (PLAZA 5.0)

Genes assigned to this bin (1):
- LOC112280811 (uncharacterized LOC112280811)

MapMan bin: Protein biosynthesis > translation initiation > eIF2A-eIF5B initiator tRNA carrier complex > Met-tRNA positioning component eIF5B
Identifier: 17.4.3.2
Parent bin: Protein biosynthesis > translation initiation > eIF2A-eIF5B initiator tRNA carrier complex
